Sulfate assimilation in Filobasidium floriforme

Class: Sulfur metabolism. Proteins placed by automatic annotation (unreviewed entries).

Member: sulfate adenylyltransferase (EC 2.7.7.4); adenylyl-sulfate kinase (EC 2.7.1.25). Genes: MET3 (FFLO_04560, A0A8K0JK09)
  sulfate + ATP + H(+) = adenosine 5'-phosphosulfate + diphosphate [RHEA:18133]
  adenosine 5'-phosphosulfate + ATP = 3'-phosphoadenylyl sulfate + ADP + H(+) [RHEA:24152]
